N(7)-methylguanine-tRNA biosynthesis in Neiella litorisoli

Class: tRNA modification. Proteins placed by automatic annotation (unreviewed entries).

Member: tRNA (guanine(46)-N(7))-methyltransferase (EC 2.1.1.33). Genes: trmB (IC617_07175, A0A8J6QIG7)
  guanosine(46) in tRNA + S-adenosyl-L-methionine = N(7)-methylguanosine(46) in tRNA + S-adenosyl-L-homocysteine [RHEA:42708]
